Organism: Nocardia pseudobrasiliensis. Proteins placed by automatic annotation (unreviewed entries).

Sub-pathway: D-glyceraldehyde 3-phosphate and acetaldehyde from 2-deoxy-alpha-D-ribose 1-phosphate
Step 2 of 2: deoxyribose-phosphate aldolase (EC 4.1.2.4). Genes: deoC (DFR76_104110, A0A370IAD3)
  2-deoxy-D-ribose 5-phosphate = D-glyceraldehyde 3-phosphate + acetaldehyde [RHEA:12821]

Pathway: 2-deoxy-D-ribose 1-phosphate degradation (carbohydrate degradation) in Nocardia pseudobrasiliensis.
